Drug metabolism - other enzymes in Cohnella massiliensis
Subsystem of 1816691.3 (emmamglass/ProbioticsAndWomensHealth), a genome-scale metabolic model of Cohnella massiliensis. It holds 10 reactions and 16 genes.
The model file names no subsystems; reactions are grouped by the subsystem or pathway that their identifiers have in BiGG, VMH, KEGG or MetaCyc, so a group may be only a fragment of its pathway.
Identifiers like pib:BBD41_09520 are KEGG genes, often of other species, which seem to stand in for this genome's matching genes.

1. SN38 glucuronide glucuronosohydrolase, EC 3.2.1.31
   SN-38G + H2O <-> SN-38 + beta-D-Glucuronic acid  (cytosol)
   Genes: pib:BBD41_09520

2. 5'-deoxy-5-fluorocytidine aminohydrolase, EC 3.5.4.5
   5'-Deoxy-5-fluorocytidine + H2O + H+ <-> Doxifluridine + NH3  (cytosol)
   Genes: pchi:PC41400_23115 or dau:Daud_2046

3. 5-fluorouridine:phosphate alpha-D-ribosyltransferase, EC 2.4.2.3
   5-FU + Ribose 1-phosphate -> 5-Fluorouridine + Phosphate  (cytosol)
   Genes: mmed:Mame_02862 or abao:BEQ56_10665 or bprs:CK3_00450 or tco:Theco_3076

4. 6-Methylthiopurine 5'-Monophosphate Ribonucleotide:Diphosphate Phospho-D-Ribosyltransferase, EC 2.4.2.8
   6-Methylmercaptopurine + PRPP <-> 6-Methylthioinosine-5'-monophosphate + PPi + H+  (cytosol)
   Genes: cohn:KCTCHS21_00740

5. 6-Thioinosine 5'-Monophosphate:Diphosphate Phospho-D-Ribosyltransferase, EC 2.4.2.8
   Mercaptopurine + PRPP <-> 6-Thioinosine 5'-monophosphate + PPi + H+  (cytosol)
   Genes: cohn:KCTCHS21_00740

6. 6-thioinosine 5'-monophosphate:NAD+ oxidoreductase, EC 1.1.1.205
   6-Thioinosine 5'-monophosphate + H2O + NAD <-> 6-Thioxanthine 5'-monophosphate + NADH + H+  (cytosol)
   Genes: aue:C5O00_09985 or kcr:Kcr_1078 or coh:EAV92_20010

7. 6-Thioxanthine 5'-Monophosphate:L-Glutamine Amido-Ligase (Amp-Forming), EC 6.3.5.2
   H2O + ATP + L-Glutamine + 6-Thioxanthine 5'-monophosphate <-> 6-Thioguanosine monophosphate + PPi + AMP + L-Glutamate + 3 H+  (cytosol)
   Genes: chv:CHELV3228_0390 or tmt:Tmath_1321 or coh:EAV92_23990

8. 6-Thioguanosine Monophosphate:Diphosphate Phospho-D-Ribosyltransferase, EC 2.4.2.8
   Thioguanine + PRPP <-> 6-Thioguanosine monophosphate + PPi + H+  (cytosol)
   Genes: cohn:KCTCHS21_00740

9. alpha-fluoro-beta-ureidopropionic acid amidohydrolase, EC 3.5.1.6
   2-Fluoro-3-ureidopropionic acid + H2O + 2 H+ -> alpha-Fluoro-beta-alanine + CO2 + NH3  (cytosol)
   Genes: ntr:B0W44_01590

10. ATP:5-fluorodeoxyuridine 5'-phosphotransferase, EC 2.7.1.21
   Floxuridine + ATP <-> 5-Fluorodeoxyuridine monophosphate + ADP + H+  (cytosol)
   Genes: cohn:KCTCHS21_23800

Genes: pib:BBD41_09520, pchi:PC41400_23115, dau:Daud_2046, aue:C5O00_09985, kcr:Kcr_1078, coh:EAV92_20010, mmed:Mame_02862, abao:BEQ56_10665, bprs:CK3_00450, tco:Theco_3076, cohn:KCTCHS21_00740, ntr:B0W44_01590, cohn:KCTCHS21_23800, chv:CHELV3228_0390, tmt:Tmath_1321, coh:EAV92_23990